1347903.3 (emmamglass/ProbioticsAndWomensHealth): Limonene and pinene degradation
Organism: Lederbergia wuyishanensis
6 reactions and 6 genes.
The model file names no subsystems; reactions are grouped by the subsystem or pathway that their identifiers have in BiGG, VMH, KEGG or MetaCyc, so a group may be only a fragment of its pathway.
Gene identifiers with a prefix, such as lmoi:VV02_16325, appear to be sequence matches in KEGG and can belong to other species.

- (4S,7R)-4-Isopropenyl-7-methyl-2-oxo-oxepanone + H2O => (3S)-6-Hydroxy-3-isopropenyl-heptanoate + H+ in the cytosol. 4-isopropenyl-7-methyloxepan-2-one lactonohydrolase (EC 3.1.1.83), encoded by lmoi:VV02_16325.
- (+)-Limonene + NADPH + O2 + H+ => Limonene oxide + H2O + NADP in the cytosol. limonene,NADPH:oxygen oxidoreductase (EC 1.14.13.107), encoded by amyb:BKN51_26440 or sacg:FDZ84_00685 or rha:RHA1_ro09085.
- Limonene + NADH + O2 + H+ => (4S)-Limonene-1,2-epoxide + H2O + NAD in the cytosol. (S)-limonene,NADH:oxygen oxidoreductase (EC 1.14.13.107), encoded by amyb:BKN51_26440 or sacg:FDZ84_00685 or rha:RHA1_ro09085.
- NADH + O2 + H+ + (+)-Limonene => H2O + NAD + Limonene oxide in the cytosol. Limonene 1,2-Monooxygenase (EC 1.14.13.107), encoded by amyb:BKN51_26440 or sacg:FDZ84_00685 or rha:RHA1_ro09085.
- NADPH + O2 + H+ + Limonene => H2O + NADP + (4S)-Limonene-1,2-epoxide in the cytosol. (S)-limonene,NADPH:oxygen oxidoreductase (EC 1.14.13.107), encoded by amyb:BKN51_26440 or sacg:FDZ84_00685 or rha:RHA1_ro09085.
- Perillaldehyde + H2O + NAD <=> Perillic acid + NADH + 2 H+ in the cytosol. Aldehyde:NAD+ oxidoreductase (EC 1.2.1.3), encoded by bcoa:BF29_303 or bcoh:BC6307_14935.

Genes: lmoi:VV02_16325, amyb:BKN51_26440, sacg:FDZ84_00685, rha:RHA1_ro09085, bcoa:BF29_303, bcoh:BC6307_14935